One subsystem of EMBL GEMs Fervidobacterium gondwanense DSM 13020, a genome-scale metabolic model of Fervidobacterium gondwanense DSM 13020: 8 reactions and 9 genes.
The model file names no subsystems; reactions are grouped by the subsystem or pathway that their identifiers have in BiGG, VMH, KEGG or MetaCyc, so a group may be only a fragment of its pathway.

1. Acetaldehyde dehydrogenase (acetylating), EC 1.2.1.10
   Acetaldehyde + CoA + NAD+ <-> Acetyl-CoA + H+ + NADH  (cytosol)
   Genes: QO060_RS05240 [WP_072759069_1] or (QO060_RS04700 [WP_072758865_1] and QO060_RS07220 [WP_072759650_1])

2. Phosphotransacetylase, EC 2.3.1.8
   Acetyl-CoA + Phosphate <-> Acetyl phosphate + CoA  (cytosol)
   Genes: QO060_RS08435 [WP_072758618_1]

3. Acetate kinase, EC 2.7.2.15
   Acetate + ATP <-> Acetyl phosphate + ADP  (cytosol)
   Genes: ackA [WP_072760707_1]

4. Succinyl-CoA:acetate CoA transferase, EC 2.8.3.18
   Acetate + Succinyl-CoA <-> Acetyl-CoA + Succinate  (cytosol)

5. Aldose reductase (acetol)
   Acetol + H+ + NADPH -> (S)-Propane-1,2-diol + NADP+  (cytosol)

6. Lactate racemase, EC 5.1.2.1
   L-Lactate <-> D-Lactate  (cytosol)

7. Sodium transport out via ABC system, EC 3.6.3.15, 3.6.3.7
   ATP [cytosol] + H2O [cytosol] + Sodium [cytosol] -> ADP [cytosol] + H+ [cytosol] + Phosphate [cytosol] + Sodium [extracellular space]
   Genes: QO060_RS04650 [WP_072758846_1] and QO060_RS04655 [WP_072758848_1]

8. Oxaloacetate decarboxylase, EC 4.1.1.3
   H+ + Oxaloacetate -> CO2 + Pyruvate  (cytosol)
   Genes: QO060_RS00195 [WP_072757879_1] and QO060_RS06705 [WP_072759307_1]

Genes: QO060_RS05240, QO060_RS04700, QO060_RS07220, ackA, QO060_RS04650, QO060_RS04655, QO060_RS00195, QO060_RS06705, QO060_RS08435

Subsystem: Pyruvate metabolism